# Toll and Imd signaling pathway - Equus asinus (ass)
KEGG pathway eai04624
Organism: Equus asinus (ass) (Eukaryotes > Animals > Mammals > Perissodactyla)
Projected from a reference pathway through KEGG orthologs, so not all of it need apply to this organism.
Class: Organismal Systems > Immune system

[Interactions and regulation (reference wiring, genes placed by orthology)]
* IRAK4 binds MYD88 and IRAK1.
* IRAK1 phosphorylates NFKBIA.
* NFKBIA binds REL.
* BTRC/FBXW11 activates NFKBIA by ubiquitination.
* DUOX1/DUOX2 activates Hydrogen peroxide.
* MAP3K4 activates MAP2K3 by phosphorylation.
* MAP2K3 activates MAPK14 group (MAPK14, MAPK13, MAPK12, MAPK11) by phosphorylation.
* MAPK14 group activates ATF2 by phosphorylation.
* UBE2D4 group (UBE2D4, UBE2D2, UBE2D1, UBE2D3, 106822332 [UBE2D], 123282460 [UBE2D], 123282475 [UBE2D], 123282546 [UBE2D]) binds UBE2V1/UBE2V2 and BIRC3/BIRC2.
* UBE2V1/UBE2V2 binds UBE2N/106845654 [UBE2N].
* BIRC3/BIRC2 binds UBE2N/106845654 [UBE2N].
* BIRC3/BIRC2 binds CASP8 (ubiquitination).
* CASP8 binds FADD.
* MAP3K7 activates MAP2K7 by phosphorylation.
* MAP3K7 binds TAB2.
* MAP2K7 activates MAPK8/MAPK10/MAPK9 by phosphorylation.
* IKBKB activates NFKB1 by phosphorylation.
* FAF1 inhibits NFKB1.

[Genes]
* PGLYRP2 (106839060): peptidoglycan recognition protein [K01446]
* 106843775: peptidoglycan recognition protein [K01446]
* 106845144: peptidoglycan recognition protein [K01446]
* 106845176: peptidoglycan recognition protein [K01446]
* PGLYRP4 (106846280): peptidoglycan recognition protein [K01446]
* PGLYRP3 (106846281): peptidoglycan recognition protein [K01446]
* FADD (106822169): FAS-associated death domain protein [K02373]
* NFKB1 (106825951): nuclear factor NF-kappa-B p105 subunit isoform X1 [K02580]
* BTRC (106828852): F-box/WD repeat-containing protein 1A isoform X1 [K03362]
* FBXW11 (106837358): F-box/WD repeat-containing protein 11 isoform X1 [K03362]
* CASP8 (106823493): caspase-8 [K04398; EC 3.4.22.61]
* TAB2 (106837218): TGF-beta-activated kinase 1 and MAP3K7-binding protein 2 [K04404]
* MAP3K7 (106847421): mitogen-activated protein kinase kinase kinase 7 isoform X1 [K04427; EC 2.7.11.25]
* MAP3K4 (106842047): mitogen-activated protein kinase kinase kinase 4 isoform X1 [K04428; EC 2.7.11.25]
* MAP2K7 (106844503): dual specificity mitogen-activated protein kinase kinase 7 isoform X1 [K04431; EC 2.7.12.2]
* MAP2K3 (106825518): dual specificity mitogen-activated protein kinase kinase 3 [K04432; EC 2.7.12.2]
* MAPK8 (106831384): mitogen-activated protein kinase 8 isoform X1 [K04440; EC 2.7.11.24]
* MAPK10 (106839421): mitogen-activated protein kinase 10 isoform X2 [K04440; EC 2.7.11.24]
* MAPK9 (106843729): mitogen-activated protein kinase 9 isoform X1 [K04440; EC 2.7.11.24]
* MAPK14 (106824547): mitogen-activated protein kinase 14 isoform X1 [K04441; EC 2.7.11.24]
* MAPK13 (106824582): mitogen-activated protein kinase 13 isoform X1 [K04441; EC 2.7.11.24]
* MAPK12 (106846005): mitogen-activated protein kinase 12 isoform X1 [K04441; EC 2.7.11.24]
* MAPK11 (106846006): mitogen-activated protein kinase 11 isoform X1 [K04441; EC 2.7.11.24]
* JUN (106833477): LOW QUALITY PROTEIN: transcription factor AP-1 [K04448]
* ATF2 (106837905): cyclic AMP-dependent transcription factor ATF-2 isoform X2 [K04450]
* MYD88 (106834265): myeloid differentiation primary response protein MyD88 isoform X1 [K04729]
* IRAK1 (106825607): interleukin-1 receptor-associated kinase 1 isoform X1 [K04730; EC 2.7.11.1]
* IRAK4 (106828056): interleukin-1 receptor-associated kinase 4 isoform X1 [K04733; EC 2.7.11.1]
* NFKBIA (106838803): NF-kappa-B inhibitor alpha [K04734]
* 106822332: ubiquitin-conjugating enzyme E2 D3 [K06689; EC 2.3.2.23]
* UBE2D4 (106822892): ubiquitin-conjugating enzyme E2 D4 isoform X1 [K06689; EC 2.3.2.23]
* UBE2D2 (106834546): ubiquitin-conjugating enzyme E2 D2 isoform X1 [K06689; EC 2.3.2.23]
* UBE2D1 (106838735): ubiquitin-conjugating enzyme E2 D1 isoform X1 [K06689; EC 2.3.2.23]
* UBE2D3 (106847255): ubiquitin-conjugating enzyme E2 D3 isoform X1 [K06689; EC 2.3.2.23]
* 123282460: ubiquitin-conjugating enzyme E2 D2-like [K06689; EC 2.3.2.23]
* 123282475: ubiquitin-conjugating enzyme E2 D2-like [K06689; EC 2.3.2.23]
* 123282546: ubiquitin-conjugating enzyme E2 D2-like [K06689; EC 2.3.2.23]
* IKBKB (106828957): inhibitor of nuclear factor kappa-B kinase subunit beta isoform X1 [K07209; EC 2.7.11.10]
* REL (106829969): proto-oncogene c-Rel isoform X1 [K09254]
* ANK2 (106844489): ankyrin-2 [K09255]
* UBE2N (106831180): ubiquitin-conjugating enzyme E2 N [K10580; EC 2.3.2.23]
* 106845654: ubiquitin-conjugating enzyme E2 N-like [K10580; EC 2.3.2.23]
* UBE2V1 (106825716): ubiquitin-conjugating enzyme E2 variant [K10704]
* UBE2V2 (106833588): ubiquitin-conjugating enzyme E2 variant [K10704]
* DUOX1 (106834993): dual oxidase 1 isoform X1 [K13411; EC 1.6.3.1, 1.11.1.-]
* DUOX2 (106834997): LOW QUALITY PROTEIN: dual oxidase 2 [K13411; EC 1.6.3.1, 1.11.1.-]
* BIRC3 (106845876): baculoviral IAP repeat-containing protein 3 [K16060]
* BIRC2 (106845877): baculoviral IAP repeat-containing protein 2 [K16060]
* FAF1 (106822392): FAS-associated factor 1 [K20703]
